Protein sumoylation in Sousa chinensis

Class: Protein modification. Proteins placed by automatic annotation (unreviewed entries).

Other members. Genes: DBR06_SOUSAS1410039 (A0A484GQV0), DBR06_SOUSAS1610158 (A0A484H6F5)
